A KEGG organism pathway
Organism: Setaria viridis (green foxtail) (Eukaryotes > Plants > Monocots > Grass family)
Projected from a reference pathway through KEGG orthologs, so not all of it need apply to this organism.
Only part of this genome's gene assignments is listed here.

Reaction sequence 1 (genes listed for only part of it)
Step 1: Pyruvate => (S)-2-Acetolactate. (S)-2-Acetolactate + CO2 <=> 2 Pyruvate (R00226, EC 2.2.1.6). Catalysed by acetolactate synthase I/II/III large subunit: 117852066; acetolactate synthase I/III small subunit: 117833495, 117861103.
Step 2: (S)-2-Acetolactate <=> 3-Hydroxy-3-methyl-2-oxobutanoic acid. Reaction R05071.
Step 3: 3-Hydroxy-3-methyl-2-oxobutanoic acid <=> (R)-2,3-Dihydroxy-3-methylbutanoate. Reaction R04440.
Step 4: (R)-2,3-Dihydroxy-3-methylbutanoate => 3-Methyl-2-oxobutanoic acid. (R)-2,3-Dihydroxy-3-methylbutanoate <=> 3-Methyl-2-oxobutanoic acid + H2O (R04441, EC 4.2.1.9). Catalysed by dihydroxy-acid dehydratase: 117860550.
Step 5: 3-Methyl-2-oxobutanoic acid => L-Valine. L-Valine + 2-Oxoglutarate <=> 3-Methyl-2-oxobutanoic acid + L-Glutamate (R01214, EC 2.6.1.42). Catalysed by branched-chain amino acid aminotransferase: 117864804.
Step 6: New starting compound: 2-Oxobutanoate => (S)-2-Aceto-2-hydroxybutanoate. Pyruvate + 2-Oxobutanoate <=> (S)-2-Aceto-2-hydroxybutanoate + CO2 (R08648, EC 2.2.1.6). Catalysed by acetolactate synthase I/II/III large subunit: 117852066; acetolactate synthase I/III small subunit: 117833495, 117861103.
Step 7: (S)-2-Aceto-2-hydroxybutanoate <=> (R)-3-Hydroxy-3-methyl-2-oxopentanoate. Reaction R05069.
Step 8: (R)-3-Hydroxy-3-methyl-2-oxopentanoate <=> (R)-2,3-Dihydroxy-3-methylpentanoate. Reaction R05068.
Step 9: (R)-2,3-Dihydroxy-3-methylpentanoate => (S)-3-Methyl-2-oxopentanoic acid. (R)-2,3-Dihydroxy-3-methylpentanoate <=> (S)-3-Methyl-2-oxopentanoic acid + H2O (R05070, EC 4.2.1.9). Catalysed by dihydroxy-acid dehydratase: 117860550.
Step 10: (S)-3-Methyl-2-oxopentanoic acid => L-Isoleucine. L-Isoleucine + 2-Oxoglutarate <=> (S)-3-Methyl-2-oxopentanoic acid + L-Glutamate (R02199, EC 2.6.1.42). Catalysed by branched-chain amino acid aminotransferase: 117864804.

Reaction sequence 2
Step 1: 3-Methyl-2-oxobutanoic acid + Acetyl-CoA => alpha-Isopropylmalate. alpha-Isopropylmalate + CoA <=> Acetyl-CoA + 3-Methyl-2-oxobutanoic acid + H2O (R01213, EC 2.3.3.13). Catalysed by 2-isopropylmalate synthase: 117833449, 117864289.
Step 2: alpha-Isopropylmalate <=> (2R,3S)-3-Isopropylmalate. alpha-Isopropylmalate <=> 2-Isopropylmaleate + H2O (R03968, EC 4.2.1.33). Catalysed by 3-isopropylmalate/(R)-2-methylmalate dehydratase large subunit: 117865183; 3-isopropylmalate/(R)-2-methylmalate dehydratase small subunit: 117865145. Then: (2R,3S)-3-Isopropylmalate <=> 2-Isopropylmaleate + H2O (R04001, EC 4.2.1.33). Catalysed by 3-isopropylmalate/(R)-2-methylmalate dehydratase large subunit: 117865183; 3-isopropylmalate/(R)-2-methylmalate dehydratase small subunit: 117865145.
Step 3: (2R,3S)-3-Isopropylmalate => 4-Methyl-2-oxopentanoate. (2R,3S)-3-Isopropylmalate + NAD+ <=> (2S)-2-Isopropyl-3-oxosuccinate + NADH + H+ (R04426, EC 1.1.1.85). Catalysed by 3-isopropylmalate dehydrogenase: 117850771. Then: 4-Methyl-2-oxopentanoate + CO2 <=> (2S)-2-Isopropyl-3-oxosuccinate (R01652). Non-enzymatic.

Reaction sequence 3 (genes listed for only part of it)
Step 1: Pyruvate => (R)-2-Methylmalate. Reaction R07399.
Step 2: (R)-2-Methylmalate => 2-Methylmaleate. (R)-2-Methylmalate <=> 2-Methylmaleate + H2O (R03896, EC 4.2.1.35). Catalysed by 3-isopropylmalate/(R)-2-methylmalate dehydratase large subunit: 117865183; 3-isopropylmalate/(R)-2-methylmalate dehydratase small subunit: 117865145.
Step 3: 2-Methylmaleate => D-erythro-3-Methylmalate. 2-Methylmaleate + H2O <=> D-erythro-3-Methylmalate (R03898, EC 4.2.1.35). Catalysed by 3-isopropylmalate/(R)-2-methylmalate dehydratase large subunit: 117865183; 3-isopropylmalate/(R)-2-methylmalate dehydratase small subunit: 117865145.
Step 4: D-erythro-3-Methylmalate => 2-Oxobutanoate. 2-Oxobutanoate + CO2 + NADH + H+ <=> D-erythro-3-Methylmalate + NAD+ (R00994, EC 1.1.1.85). Catalysed by 3-isopropylmalate dehydrogenase: 117850771.

Further reactions
  L-Threonine => 2-Oxobutanoate. L-Threonine <=> 2-Oxobutanoate + Ammonia (R00996, EC 4.3.1.19). Catalysed by threonine dehydratase: 117840735.
  L-Leucine <=> 4-Methyl-2-oxopentanoate. L-Leucine + 2-Oxoglutarate <=> 4-Methyl-2-oxopentanoate + L-Glutamate (R01090, EC 2.6.1.42). Catalysed by branched-chain amino acid aminotransferase: 117864804.

The pathway described above: Valine, leucine and isoleucine biosynthesis - Setaria viridis (green foxtail)
KEGG pathway svs00290
Class: Metabolism > Amino acid metabolism

Modules complete in this genome
  Valine/isoleucine biosynthesis, pyruvate => valine / 2-oxobutanoate => isoleucine (M00019)
  Isoleucine biosynthesis, threonine => 2-oxobutanoate => isoleucine (M00570)
  Leucine biosynthesis, 2-oxoisovalerate => 2-oxoisocaproate (M00432)
